One subsystem of 16bestgem Chordaria linearis, a genome-scale metabolic model of Chordaria linearis: 4 reactions and 5 genes.

- nicotinate + 5-phospho-α-D-ribose 1-diphosphate + ATP + H2O -> β-nicotinate D-ribonucleotide + diphosphate + ADP + phosphate in the cytosol. Nicotinate D-ribonucleotide:pyrophosphate phosphoribosyltransferase, encoded by C_linearis_contig25_6310_1.
- β-nicotinate D-ribonucleotide + ATP + H+ -> nicotinate adenine dinucleotide + diphosphate in the cytosol. ATP:nicotinamide-nucleotide adenylyltransferase, encoded by (C_linearis_contig23_5840_1) or (C_linearis_contig3_7515_1) or (C_linearis_contig1_112_1).
- ATP + nicotinate adenine dinucleotide + L-glutamine + H2O -> H+ + L-glutamate + AMP + diphosphate + NAD+ in the cytosol. Deamido-NAD+:L-glutamine amido-ligase (AMP-forming), encoded by C_linearis_contig42_10468_1.
- ammonium + ATP + nicotinate adenine dinucleotide -> H+ + AMP + diphosphate + NAD+ in the cytosol. NAD+ synthase, encoded by C_linearis_contig42_10468_1.

Genes: C_linearis_contig42_10468_1, C_linearis_contig23_5840_1, C_linearis_contig3_7515_1, C_linearis_contig1_112_1, C_linearis_contig25_6310_1

Subsystem: NAD salvage pathway I (PNC VI cycle)